# Glycerolipid metabolism - Candidatus Electrothrix aestuarii
KEGG pathway eaj00561
Organism: Candidatus Electrothrix aestuarii (Prokaryotes > Bacteria > Thermodesulfobacteriota > Electrothrix)
The steps and any description are KEGG's general ones. This genome's genes are matched to them by orthology.
Only part of this genome's gene assignments is listed here.
Class: Metabolism > Lipid metabolism

Reactions:
* Acyl phosphate + sn-Glycerol 3-phosphate => 1-Acyl-sn-glycerol 3-phosphate. Acyl phosphate + sn-Glycerol 3-phosphate <=> 1-Acyl-sn-glycerol 3-phosphate + Orthophosphate (R12241, EC 2.3.1.275). Catalysed by acyl phosphate:glycerol-3-phosphate acyltransferase: plsY (Q3M24_04520).
* Acyl-[acyl-carrier protein] => Acyl phosphate. Acyl-[acyl-carrier protein] + Orthophosphate <=> Acyl phosphate + Acyl-carrier protein (R12240, EC 2.3.1.274). Catalysed by phosphate acyltransferase: plsX (Q3M24_08250).
